EMBL GEMs Cupriavidus pauculus KF709: Lipopolysaccharide Biosynthesis / Recycling
Organism: Cupriavidus pauculus KF709
38 reactions and 33 genes.
The model file names no subsystems; reactions are grouped by the subsystem or pathway that their identifiers have in BiGG, VMH, KEGG or MetaCyc, so a group may be only a fragment of its pathway.

reaction | equation | compartment | EC | gene rule | PMID
KDOPS: 3-deoxy -D-manno-octulosonic -acid 8-phosphate synthase | D-Arabinose 5-phosphate + H2O + Phosphoenolpyruvate => 3-Deoxy-D-manno-octulosonate 8-phosphate + Phosphate | cytosol | 2.5.1.55 | WP_061956078.1 | -
KDOPP: 3-deoxy-manno-octulosonate-8-phosphatase | H2O + 3-Deoxy-D-manno-octulosonate 8-phosphate => 3-Deoxy-D-manno-2-octulosonate + Phosphate | cytosol | 3.1.3.45 | - | -
KDOCT2: 3-deoxy-manno-octulosonate cytidylyltransferase | CTP + 3-Deoxy-D-manno-2-octulosonate => CMP-3-deoxy-D-manno-octulosonate + Diphosphate | cytosol | 2.7.7.38 | WP_061958282.1 | -
MOAT: 3-deoxy-D-manno-octulosonic acid transferase | CMP-3-deoxy-D-manno-octulosonate + 2,3,2'3'-Tetrakis(beta-hydroxymyristoyl)-D-glucosaminyl-1,6-beta-D-glucosamine 1,4'-bisphosphate => CMP + H+ + KDO-lipid IV(A) | cytosol | 2.4.99.12 | WP_061952590.1 | -
MOAT2: 3-deoxy-D-manno-octulosonic acid transferase | CMP-3-deoxy-D-manno-octulosonate + KDO-lipid IV(A) => CMP + H+ + KDO(2)-lipid IV(A) | cytosol | 2.4.99.13 | WP_061952590.1 | -
EDTXS1: Endotoxin Synthesis (lauroyl transferase) | Dodecanoyl-ACP (n-C12:0ACP) + KDO(2)-lipid IV(A) => Acyl carrier protein + KDO(2)-lipid IV(A) with laurate | cytosol | 2.3.1.241 | WP_061956255.1 or K8O84_RS09965 | -
UAGAAT: UDP-N-acetylglucosamine acyltransferase | (R)-3-Hydroxytetradecanoyl-[acyl-carrier protein] + UDP-N-acetyl-D-glucosamine <=> Acyl carrier protein + UDP-3-O-(3-hydroxytetradecanoyl)-N-acetylglucosamine | cytosol | 2.3.1.129 | lpxA or (acpP and lpxA) | -
UHGADA: UDP-3-O-acetylglucosamine deacetylase | H2O + UDP-3-O-(3-hydroxytetradecanoyl)-N-acetylglucosamine => Acetate + UDP-3-O-(3-hydroxytetradecanoyl)-D-glucosamine | cytosol | 3.5.1.108 | lpxC | -
U23GAAT: UDP-3-O-(3-hydroxymyristoyl)glucosamine acyltransferase | (R)-3-Hydroxytetradecanoyl-[acyl-carrier protein] + UDP-3-O-(3-hydroxytetradecanoyl)-D-glucosamine => Acyl carrier protein + H+ + UDP-2,3-bis(3-hydroxytetradecanoyl)glucosamine | cytosol | 2.3.1.191 | WP_061958371.1 | -
LPADSS: Lipid A disaccaride synthase | 2,3-Bis(3-hydroxytetradecanoyl)-beta-D-glucosaminyl 1-phosphate + UDP-2,3-bis(3-hydroxytetradecanoyl)glucosamine => H+ + Lipid A Disaccharide + UDP | cytosol | 2.4.1.182 | WP_061958374.1 | -
TDSK: Tetraacyldisaccharide 4'kinase | ATP + Lipid A Disaccharide => ADP + H+ + 2,3,2'3'-Tetrakis(beta-hydroxymyristoyl)-D-glucosaminyl-1,6-beta-D-glucosamine 1,4'-bisphosphate | cytosol | 2.7.1.130 | lpxK | -
USHD: UDP-sugar hydrolase | H2O + UDP-2,3-bis(3-hydroxytetradecanoyl)glucosamine => 2 H+ + 2,3-Bis(3-hydroxytetradecanoyl)-beta-D-glucosaminyl 1-phosphate + UMP | cytosol | 3.6.1.54 | WP_061956118.1 or K8O84_RS13430 | -
EDTXS2: Endotoxin Synthesis (myristoyl transferase) | KDO(2)-lipid IV(A) with laurate + Myristoyl-ACP (n-C14:0ACP) => Acyl carrier protein + KDO(2)-lipid (A) | cytosol | 2.3.1.243 | - | -
HEPT1: Heptosyltransferase I (LPS core synthesis) | ADP-L-glycero-D-manno-heptose + KDO(2)-lipid (A) => ADP + H+ + Heptosyl-kdo2-lipidA | cytosol | 2.4 | WP_061952592.1 or waaC | -
HEPT2: Heptosyltransferase II (LPS core synthesis) | ADP-L-glycero-D-manno-heptose + Heptosyl-kdo2-lipidA => ADP + H+ + Heptosyl-heptosyl-kdo2-lipidA | cytosol | 2 | WP_061954894.1 | -
GLCTR4: Glucosyltransferase (LPS core synthesis) (glucosyl-(1->4Hep1)-heptosyl-(1->3)-heptosyl-(1->5)-kdo2-lipidA) | Heptosyl-heptosyl-kdo2-lipidA + UDPglucose => H+ + UDP + Glucosyl-heptosyl-heptosyl-kdo2-lipidA | cytosol | - | WP_084004152.1 | -
HEPT5: Heptosyltransferase (LPS core synthesis) (heptosyl-(1->3Hep2)-glucosyl-(1->4Hep1)-heptosyl-(1->3)-heptosyl-(1->5)-kdo2-lipidA) | ADP-L-glycero-D-manno-heptose + Glucosyl-heptosyl-heptosyl-kdo2-lipidA => ADP + H+ + Heptosyl-glucosyl-heptosyl-heptosyl-kdo2-lipidA | cytosol | - | - | -
GM1LIPAabcpp: Geobacter metallireucens modelified lipid A transport via ABC system (periplasm) | ATP [cytosol] + H2O [cytosol] + Heptosyl-glucosyl-heptosyl-heptosyl-kdo2-lipidA [cytosol] => ADP [cytosol] + H+ [cytosol] + Phosphate [cytosol] + Heptosyl-glucosyl-heptosyl-heptosyl-kdo2-lipidA [periplasm] | several | - | WP_061957568.1 | -
LA4NTGM1pp: 4-amino-4-deoxy-L-arabinotransferase (LPS lipid A modification, periplasmic face of membrane)) | Undecaprenyl phosphate-4-amino-4-deoxy-L-arabinose + Heptosyl-glucosyl-heptosyl-heptosyl-kdo2-lipidA => Undecaprenyl phosphate + 4-Amino-4-deoxy-L-arabinose modified core oligosaccharide lipid A (G. metallireducens, variant 1) | periplasm | - | WP_061959644.1 | -
GM1LIPAabctex: G. metallireducens core lipid A transport via ABC system (periplasm to extracellular) | ATP [cytosol] + H2O [cytosol] + 4-Amino-4-deoxy-L-arabinose modified core oligosaccharide lipid A (G. metallireducens, variant 1) [periplasm] => ADP [cytosol] + H+ [cytosol] + Phosphate [cytosol] + 4-Amino-4-deoxy-L-arabinose modified core oligosaccharide lipid A (G. metallireducens, variant 1) [extracellular space] | several | - | - | -
UDCPPtppi: Undecaprenyl phosphate transport (cytoplasm to periplasm) | Undecaprenyl phosphate [periplasm] => Undecaprenyl phosphate [cytosol] | several | - | - | -
UPLA4FNT: Undecaprenyl phosphate-L-Ara4FN transferase | Undecaprenyl phosphate + Uridine 5''-diphospho-{beta}-4-deoxy-4-formamido-L-arabinose => Undecaprenyl phosphate-4-amino-4-formyl-L-arabinose + UDP | cytosol | - | K8O84_RS29100 or WP_061952649.1 or K8O84_RS27340 | -
UPLA4FNF: Undecaprenyl phosphate-L-Ara4FN formylase | H2O + Undecaprenyl phosphate-4-amino-4-formyl-L-arabinose => Formate + Undecaprenyl phosphate-4-amino-4-deoxy-L-arabinose | cytosol | - | WP_061955764.1 | -
ULA4Ntppi: Transport (cytoplasm to periplasm) | Undecaprenyl phosphate-4-amino-4-deoxy-L-arabinose [cytosol] => Undecaprenyl phosphate-4-amino-4-deoxy-L-arabinose [periplasm] | several | - | - | -
LIPAabcpp: Lipid A transport via ABC system (periplasm) | ATP [cytosol] + H2O [cytosol] + KDO(2)-lipid (A) [cytosol] => ADP [cytosol] + H+ [cytosol] + Phosphate [cytosol] + KDO(2)-lipid (A) [periplasm] | several | - | WP_061957568.1 or WP_061958780.1 | -
LIPAtex: Lipid A transport via vector (periplasm to extracellular) | KDO(2)-lipid (A) [periplasm] => KDO(2)-lipid (A) [extracellular space] | several | - | - | -
EDTXS3: Endotoxin Synthesis (palmitoleoyl ACP) | Cis-hexadec-9-enoyl-[acyl-carrier protein] (n-C16:1) + KDO(2)-lipid IV(A) => Acyl carrier protein + KDO(2)-lipid IV(A) with palmitoleoyl | cytosol | - | K8O84_RS09965 | -
EDTXS4: Endotoxin Synthesis (myristoyl transferase) | KDO(2)-lipid IV(A) with palmitoleoyl + Myristoyl-ACP (n-C14:0ACP) => Acyl carrier protein + Cold adapted KDO(2)-lipid (A) | cytosol | - | - | -
LIPACabcpp: Lipid (cold) A transport via ABC system (periplasm) | ATP [cytosol] + H2O [cytosol] + Cold adapted KDO(2)-lipid (A) [cytosol] => ADP [cytosol] + H+ [cytosol] + Phosphate [cytosol] + Cold adapted KDO(2)-lipid (A) [periplasm] | several | - | WP_061958780.1 | -
CLIPAtex: Cold lipid A transport via vector (periplasm to extracellular) | Cold adapted KDO(2)-lipid (A) [periplasm] => Cold adapted KDO(2)-lipid (A) [extracellular space] | several | - | - | -
S7PI: Sedoheptulose 7-phosphate isomerase | Sedoheptulose 7-phosphate => D-Glycero-D-manno-heptose 7-phosphate | cytosol | 5.3.1.28 | K8O84_RS07345 or WP_061956064.1 | -
GMHEPK: D-glycero-D-manno-heptose 7-phosphate kinase | ATP + D-Glycero-D-manno-heptose 7-phosphate => ADP + D-Glycero-D-manno-heptose 1,7-bisphosphate + H+ | cytosol | - | WP_061957587.1 or WP_061959466.1 or rfaE2 | -
GMHEPPA: D-glycero-D-manno-heptose 1,7-bisphosphate phosphatase | D-Glycero-D-manno-heptose 1,7-bisphosphate + H2O => D-Glycero-D-manno-heptose 1-phosphate + Phosphate | cytosol | - | - | -
GMHEPAT: D-glycero-D-manno-hepose 1-phosphate adenyltransferase | ATP + D-Glycero-D-manno-heptose 1-phosphate + H+ => ADP-D-glycero-D-manno-heptose + Diphosphate | cytosol | 2.7.7.70 | WP_061957587.1 or WP_061959466.1 or rfaE2 | -
AGMHE: ADP-D-glycero-D-manno-heptose epimerase | ADP-D-glycero-D-manno-heptose => ADP-L-glycero-D-manno-heptose | cytosol | 5.1.3.20 | rfaD | -
UDPGDC: UDP-glucuronate C-4'' decarboxylase | NAD+ + UDP-D-glucuronate => CO2 + NADH + UDP-4-keto-pyranose | cytosol | 1.1.1.305 | WP_049815895.1 or K8O84_RS27335 | -
UDPKAAT: UDP-4''-ketopentose:UDP-4-amino-4-deoxy-L-arabinose aminotransferase | L-Glutamate + UDP-4-keto-pyranose <=> 2-Oxoglutarate + Uridine 5''-diphospho-{beta}-4-deoxy-4-amino-L-arabinose | cytosol | 2.6.1.87 | K8O84_RS27345 | -
ULA4NFT: UDP-L-Ara4N formyltransferase | 10-Formyltetrahydrofolate + Uridine 5''-diphospho-{beta}-4-deoxy-4-amino-L-arabinose => H+ + 5,6,7,8-Tetrahydrofolate + Uridine 5''-diphospho-{beta}-4-deoxy-4-formamido-L-arabinose | cytosol | 2.1.2.13 | K8O84_RS27335 | -

Genes: rfaD, WP_061956255.1, K8O84_RS09965, WP_084004152.1, WP_061957568.1, WP_061957587.1, WP_061959466.1, rfaE2, WP_061952592.1, waaC, WP_061954894.1, WP_061958282.1, WP_061956078.1, WP_061959644.1, WP_061958780.1, WP_061958374.1, WP_061952590.1, K8O84_RS07345, WP_061956064.1, lpxK, WP_061958371.1, lpxA, acpP, WP_049815895.1, K8O84_RS27335, K8O84_RS27345, lpxC, WP_061955764.1, K8O84_RS29100, WP_061952649.1, K8O84_RS27340, WP_061956118.1, K8O84_RS13430